Ectoine biosynthesis in Halomonas daqiaonensis

Class: Amine and polyamine biosynthesis. Proteins placed by automatic annotation (unreviewed entries).

Sub-pathway: L-ectoine from L-aspartate 4-semialdehyde
Step 1 of 3: diaminobutyrate--2-oxoglutarate transaminase (EC 2.6.1.76). Genes: SAMN04488129_10197 (A0A1H7FKT7)
  L-2,4-diaminobutanoate + 2-oxoglutarate = L-aspartate 4-semialdehyde + L-glutamate [RHEA:11160]
Step 2 of 3: diaminobutyrate acetyltransferase (EC 2.3.1.178). Genes: ectA (SAMN04488129_10198, A0A1H7FCU6)
  L-2,4-diaminobutanoate + acetyl-CoA = (2S)-4-acetamido-2-aminobutanoate + CoA + H(+) [RHEA:16901]
Step 3 of 3: ectoine synthase (EC 4.2.1.108). Genes: ectC (SAMN04488129_10196, A0A1H7FCS6)
  (2S)-4-acetamido-2-aminobutanoate = L-ectoine + H2O [RHEA:17281]
